AGORA2 Brachyspira aalborgi PC3997IV: Glycine, serine, alanine, and threonine metabolism
Organism: Brachyspira aalborgi PC3997IV
11 reactions and 14 genes.

reaction | equation | compartment | EC | gene rule | PMID
aspartate kinase, irreversible | L-aspartate + ATP → 4-Phospho-L-aspartate + ADP | cytosol | - | Brachyspira_aalborgi_PC3997IV__.RAST.CDS.1701 or Brachyspira_aalborgi_PC3997IV__.RAST.CDS.737 | -
aspartate-semialdehyde dehydrogenase | L-Aspartate 4-semialdehyde + NADP+ + phosphate ⇌ 4-Phospho-L-aspartate + H+ + NADPH | cytosol | 1.2.1.11 | Brachyspira_aalborgi_PC3997IV__.RAST.CDS.1490 | -
Choline sulfate sulfohydrolase | Choline sulfate + H2O → Choline + H+ + sulfate | cytosol | 3.1.6.6 | Brachyspira_aalborgi_PC3997IV__.RAST.CDS.2112 | -
homoserine dehydrogenase (NADH) | L-homoserine + NAD+ ⇌ L-Aspartate 4-semialdehyde + H+ + NADH | cytosol | 1.1.1.3 | Brachyspira_aalborgi_PC3997IV__.RAST.CDS.2133 | -
homoserine dehydrogenase (NADPH) | L-homoserine + NADP+ ⇌ L-Aspartate 4-semialdehyde + H+ + NADPH | cytosol | 1.1.1.3 | Brachyspira_aalborgi_PC3997IV__.RAST.CDS.2133 | -
homoserine kinase | ATP + L-homoserine → ADP + H+ + O-phosphonato-L-homoserine(2-) | cytosol | 2.7.1.39 | Brachyspira_aalborgi_PC3997IV__.RAST.CDS.405 | -
Threonine Synthase | H2O + O-phosphonato-L-homoserine(2-) → phosphate + L-threonine | cytosol | 4.2.3.1 | Brachyspira_aalborgi_PC3997IV__.RAST.CDS.1041 or Brachyspira_aalborgi_PC3997IV__.RAST.CDS.116 | -
L-Threonine Deaminase | L-threonine → 2-Oxobutanoate + Ammonium | cytosol | 4.3.1.19 | Brachyspira_aalborgi_PC3997IV__.RAST.CDS.284 | -
3-Phospho-D-glycerateNAD+ 2-oxidoreductase | 3-Phospho-D-glycerate + NAD+ ⇌ 3-phosphonatooxypyruvate(3-) + H+ + NADH | cytosol | 1.1.1.95 | Brachyspira_aalborgi_PC3997IV__.RAST.CDS.1875 or Brachyspira_aalborgi_PC3997IV__.RAST.CDS.854 | -
Phosphoserine Phosphatase (L-Serine) | H2O + O-Phospho-L-serine → phosphate + L-serine | cytosol | 3.1.3.3 | Brachyspira_aalborgi_PC3997IV__.RAST.CDS.1876 or Brachyspira_aalborgi_PC3997IV__.RAST.CDS.2193 | -
Glycine Hydroxymethyltransferase, Reversible | L-serine + 5,6,7,8-Tetrahydrofolate ⇌ Glycine + H2O + 5,10-Methylenetetrahydrofolate | cytosol | 2.1.2.1 | Brachyspira_aalborgi_PC3997IV__.RAST.CDS.1553 | -